Organism: Pseudozyma hubeiensis SY62. Proteins placed by automatic annotation (unreviewed entries).

Member: UDP-N-acetylglucosamine--dolichyl-phosphate N-acetylglucosaminephosphotransferase (EC 2.7.8.15). Genes: PHSY_003439 (R9P3Q6)
  a di-trans,poly-cis-dolichyl phosphate + UDP-N-acetyl-alpha-D-glucosamine = an N-acetyl-alpha-D-glucosaminyl-diphospho-di-trans,poly-cis-dolichol + UMP [RHEA:13289]
Member: dolichyldiphosphatase (EC 3.6.1.43). Genes: PHSY_005826 (R9PAF6)
  a di-trans,poly-cis-dolichyl diphosphate + H2O = a di-trans,poly-cis-dolichyl phosphate + phosphate + H(+) [RHEA:14385]
Member: dolichyl-phosphate-mannose--protein mannosyltransferase (EC 2.4.1.109). Genes: PHSY_001170 (R9P662)
  a di-trans,poly-cis-dolichyl beta-D-mannosyl phosphate + L-seryl-[protein] = 3-O-(alpha-D-mannosyl)-L-seryl-[protein] + a di-trans,poly-cis-dolichyl phosphate + H(+) [RHEA:17377]
  a di-trans,poly-cis-dolichyl beta-D-mannosyl phosphate + L-threonyl-[protein] = 3-O-(alpha-D-mannosyl)-L-threonyl-[protein] + a di-trans,poly-cis-dolichyl phosphate + H(+) [RHEA:53396]
Member: dolichyl-phosphate beta-D-mannosyltransferase (EC 2.4.1.83). Genes: PHSY_005705 (R9P9R6)
  a di-trans,poly-cis-dolichyl phosphate + GDP-alpha-D-mannose = a di-trans,poly-cis-dolichyl beta-D-mannosyl phosphate + GDP [RHEA:21184]
Member: dolichyl-diphosphooligosaccharide--protein glycotransferase (EC 2.4.99.18). Genes: PHSY_005541 (R9P990)
  a di-trans,poly-cis-dolichyl diphosphooligosaccharide + L-asparaginyl-[protein] = N(4)-(oligosaccharide-(1->4)-N-acetyl-beta-D-glucosaminyl-(1->4)-N-acetyl-beta-D-glucosaminyl)-L-asparaginyl-[protein] + a di-trans,poly-cis-dolichyl diphosphate + H(+) [RHEA:22980]
Member: GDP-Man:Man1GlcNAc2-PP-dolichol alpha-1,3-mannosyltransferase (EC 2.4.1.132); GDP-Man:Man2GlcNAc2-PP-dolichol alpha-1,6-mannosyltransferase (EC 2.4.1.257). Genes: PHSY_001123 (R9NXU2)
  a beta-D-Man-(1->4)-beta-D-GlcNAc-(1->4)-alpha-D-GlcNAc-diphospho-di-trans,poly-cis-dolichol + GDP-alpha-D-mannose = an alpha-D-Man-(1->3)-beta-D-Man-(1->4)-beta-D-GlcNAc-(1->4)-alpha-D-GlcNAc-diphospho-di-trans,poly-cis-dolichol + GDP + H(+) [RHEA:29515]
  an alpha-D-Man-(1->3)-beta-D-Man-(1->4)-beta-D-GlcNAc-(1->4)-alpha-D-GlcNAc-diphospho-di-trans,poly-cis-dolichol + GDP-alpha-D-mannose = an alpha-D-Man-(1->3)-[alpha-D-Man-(1->6)]-beta-D-Man-(1->4)-beta-D-GlcNAc-(1->4)-alpha-D-GlcNAc-diphospho-di-trans,poly-cis-dolichol + GDP + H(+) [RHEA:29519]
Member: dolichyl-P-Man:Man5GlcNAc2-PP-dolichol alpha-1,3-mannosyltransferase (EC 2.4.1.258). Genes: PHSY_002648 (R9P1A8)
  an alpha-D-Man-(1->2)-alpha-D-Man-(1->2)-alpha-D-Man-(1->3)-[alpha-D-Man-(1->6)]-beta-D-Man-(1->4)-beta-D-GlcNAc-(1->4)-alpha-D-GlcNAc-diphospho-di-trans,poly-cis-dolichol + a di-trans,poly-cis-dolichyl beta-D-mannosyl phosphate = an alpha-D-Man-(1->2)-alpha-D-Man-(1->2)-alpha-D-Man-(1->3)-[alpha-D-Man-(1->3)-alpha-D-Man-(1->6)]-beta-D-Man-(1->4)-beta-D-GlcNAc-(1->4)-alpha-D-GlcNAc-diphospho-di-trans,poly-cis-dolichol + a di-trans,poly-cis-dolichyl phosphate + H(+) [RHEA:29527]
Member: dolichyl-P-Man:Man7GlcNAc2-PP-dolichol alpha-1,6-mannosyltransferase (EC 2.4.1.260). Genes: PHSY_003133 (R9P2T8)
  an alpha-D-Man-(1->2)-alpha-D-Man-(1->2)-alpha-D-Man-(1->3)-[alpha-D-Man-(1->2)-alpha-D-Man-(1->3)-alpha-D-Man-(1->6)]-beta-D-Man-(1->4)-beta-D-GlcNAc-(1->4)-alpha-D-GlcNAc-diphospho-di-trans,poly-cis-dolichol + a di-trans,poly-cis-dolichyl beta-D-mannosyl phosphate = an alpha-D-Man-(1->2)-alpha-D-Man-(1->2)-alpha-D-Man-(1->3)-[alpha-D-Man-(1->2)-alpha-D-Man-(1->3)-[alpha-D-Man-(1->6)]-alpha-D-Man-(1->6)]-beta-D-Man-(1->4)-beta-D-GlcNAc-(1->4)-alpha-D-GlcNAc-diphospho-di-trans,poly-cis-dolichol + a di-trans,poly-cis-dolichyl phosphate + H(+) [RHEA:29535]
Member: dolichyl-P-Glc:Glc1Man9GlcNAc2-PP-dolichol alpha-1,3-glucosyltransferase (EC 2.4.1.265). Genes: PHSY_006949 (R9PDA5)
  an alpha-D-Glc-(1->3)-alpha-D-Man-(1->2)-alpha-D-Man-(1->2)-alpha-D-Man-(1->3)-[alpha-D-Man-(1->2)-alpha-D-Man-(1->3)-[alpha-D-Man-(1->2)-alpha-D-Man-(1->6)]-alpha-D-Man-(1->6)]-beta-D-Man-(1->4)-beta-D-GlcNAc-(1->4)-alpha-D-GlcNAc-diphospho-di-trans,poly-cis-dolichol + a di-trans,poly-cis-dolichyl beta-D-glucosyl phosphate = an alpha-D-Glc-(1->3)-alpha-D-Glc-(1->3)-alpha-D-Man-(1->2)-alpha-D-Man-(1->2)-alpha-D-Man-(1->3)-[alpha-D-Man-(1->2)-alpha-D-Man-(1->3)-[alpha-D-Man-(1->2)-alpha-D-Man-(1->6)]-alpha-D-Man-(1->6)]-beta-D-Man-(1->4)-beta-D-GlcNAc-(1->4)-alpha-D-GlcNAc-diphospho-di-trans,poly-cis-dolichol + a di-trans,poly-cis-dolichyl phosphate + H(+) [RHEA:31307]
Member: ditrans,polycis-polyprenyl diphosphate synthase [(2E,6E)-farnesyl diphosphate specific] (EC 2.5.1.87). Genes: PHSY_005900 (R9PAQ3)
  n isopentenyl diphosphate + (2E,6E)-farnesyl diphosphate = a di-trans,poly-cis-polyprenyl diphosphate + n diphosphate [RHEA:53008]
Member: dolichyl-phosphate-mannose--protein mannosyltransferase (EC 2.4.1.109). Genes: PHSY_002619 (R9P1I5), PHSY_005344 (R9P919)
  a di-trans,poly-cis-dolichyl beta-D-mannosyl phosphate + L-threonyl-[protein] = 3-O-(alpha-D-mannosyl)-L-threonyl-[protein] + a di-trans,poly-cis-dolichyl phosphate + H(+) [RHEA:53396]
  a di-trans,poly-cis-dolichyl beta-D-mannosyl phosphate + L-seryl-[protein] = 3-O-(alpha-D-mannosyl)-L-seryl-[protein] + a di-trans,poly-cis-dolichyl phosphate + H(+) [RHEA:17377]
Other members. Genes: PHSY_001613 (R9NZ63), PHSY_001860 (R9NZR1), PHSY_002306 (R9P0K2), PHSY_003462 (R9P3M4), PHSY_004046 (R9P529), PHSY_002198 (R9P947), PHSY_005860 (R9PA69)

Pathway: protein glycosylation (protein modification) in Pseudozyma hubeiensis SY62.
